Organism: Oryza sativa Japonica Group
Source: MapMan bin assignment (MapMan store resource 541)

Proteolytic component ClpP2 (1):
- LOC4340044 (ATP-dependent Clp protease proteolytic subunit-related protein 2, chloroplastic)

Unfoldase component ClpX (4):
- LOC4329696 (CLP protease regulatory subunit CLPX1, mitochondrial)
- LOC4329067 (CLP protease regulatory subunit CLPX1, mitochondrial)
- LOC4324891 (CLP protease regulatory subunit CLPX1, mitochondrial)
- LOC4339429 (CLP protease regulatory subunit CLPX1, mitochondrial)

Substrate adaptor (1):
LOC4337940

MapMan bin: Protein homeostasis > proteolysis > serine-type peptidase activities > mitochondrion Clp-type protease complex
Identifier: 19.4.2.8
Parent bin: Protein homeostasis > proteolysis > serine-type peptidase activities
Child terms with annotated genes: Protein homeostasis > proteolysis > serine-type peptidase activities > mitochondrion Clp-type protease complex > proteolytic component ClpP2 (1); Protein homeostasis > proteolysis > serine-type peptidase activities > mitochondrion Clp-type protease complex > unfoldase component ClpX (4); Protein homeostasis > proteolysis > serine-type peptidase activities > mitochondrion Clp-type protease complex > substrate adaptor (PDIP38-like) (1)
